AGORA2 Paenibacillus barengoltzii G22: Glutathione metabolism
Organism: Paenibacillus barengoltzii G22
5 reactions and 7 genes.
Reactions are grouped by the subsystem they have in other AGORA2 strains.

1. (5-Glutamyl)-peptide:amino-acid 5-glutamyltransferase (5GLUP5T1), EC 2.3.2.2
   L-3-Cyanoalanine + L-glutamate + H+ <=> gamma-Glutamyl-beta-cyanoalanine + H2O  (cytoplasm)
   Genes: g.31355.CDS.4333

2. (5-Glutamyl)-peptide:amino-acid 5-glutamyltransferase (5GLUP5T2), EC 2.3.2.2
   L-3-Cyanoalanine + L-glutamate + 2 H+ => gamma-Glutamyl-3-aminopropiononitrile + CO2 + H2O  (cytoplasm)
   Genes: g.31355.CDS.4333

3. Alanyl Aminopeptidase (Cys-Gly) (AMPTASECG), EC 3.4.11.1, 3.4.11.2, 3.4.11.23, 3.4.13.-, 3.4.13.18
   L-cysteinylglycine + H2O => L-cysteine + Glycine  (cytoplasm)
   Genes: g.31355.CDS.3241 or g.31355.CDS.1873 or g.31355.CDS.222 or g.31355.CDS.2001 or g.31355.CDS.1619

4. Gamma-glutamyltransferase (GGTA), EC 2.3.2.2
   L-cysteinylglycine + L-glutamate => Reduced glutathione + H2O  (cytoplasm)
   Genes: g.31355.CDS.4333

5. Glutathione Peroxidase (GTHP), EC 1.11.1.9
   2 Reduced glutathione + Hydrogen peroxide => Oxidized glutathione + 2 H2O  (cytoplasm)
   Genes: g.31355.CDS.320 or g.31355.CDS.320